Organism: [Actinobacillus] rossii. Proteins placed by automatic annotation (unreviewed entries).

Member: acyl phosphate:glycerol-3-phosphate acyltransferase (EC 2.3.1.275). Genes: plsY (NCTC10801_01117, A0A380TRL1)
  an acyl phosphate + sn-glycerol 3-phosphate = a 1-acyl-sn-glycero-3-phosphate + phosphate [RHEA:34075]
Member: phosphate acyltransferase (EC 2.3.1.274). Genes: plsX (NCTC10801_00881, A0A380TQG1)
  a fatty acyl-[ACP] + phosphate = an acyl phosphate + holo-[ACP] [RHEA:42292]

Pathway: phospholipid metabolism (lipid metabolism) in [Actinobacillus] rossii.
